# Rsa1.0_00050.1_g00030.1 targets

Organism: Raphanus sativus
Source: PlantRegMap
Method: promoter motif matches that lie in conserved elements or pass the FunTFBS conservation filter

Targets with a functional binding site (FunTFBS) (14):
Rsa1.0_04867.1_g00002.1 Rsa1.0_02756.1_g00007.1 Rsa1.0_06492.1_g00003.1 Rsa1.0_00254.1_g00021.1 Rsa1.0_00018.1_g00030.1 Rsa1.0_00727.1_g00008.1 Rsa1.0_01960.1_g00008.1 Rsa1.0_00377.1_g00018.1 Rsa1.0_00537.1_g00015.1 Rsa1.0_00865.1_g00013.1 Rsa1.0_00878.1_g00024.1 Rsa1.0_03997.1_g00002.1 Rsa1.0_02275.1_g00001.1 Rsa1.0_00181.1_g00023.1

Targets with a motif in a conserved element (77):
Rsa1.0_00438.1_g00005.1 Rsa1.0_00415.1_g00010.1 Rsa1.0_03800.1_g00003.1 Rsa1.0_00262.1_g00018.1 Rsa1.0_00161.1_g00037.1 Rsa1.0_04384.1_g00001.1 Rsa1.0_00933.1_g00011.1 Rsa1.0_03205.1_g00002.1 Rsa1.0_00743.1_g00003.1 Rsa1.0_01616.1_g00006.1 Rsa1.0_00089.1_g00047.1 Rsa1.0_00099.1_g00001.1 Rsa1.0_00712.1_g00005.1 Rsa1.0_00755.1_g00004.1 Rsa1.0_02168.1_g00003.1 Rsa1.0_02797.1_g00005.1 Rsa1.0_02131.1_g00001.1 Rsa1.0_02028.1_g00004.1 Rsa1.0_00007.1_g00039.1 Rsa1.0_00663.1_g00017.1 Rsa1.0_02223.1_g00003.1 Rsa1.0_04819.1_g00005.1 Rsa1.0_00053.1_g00004.1 Rsa1.0_00835.1_g00011.1 Rsa1.0_03304.1_g00003.1
Rsa1.0_03847.1_g00001.1 Rsa1.0_00107.1_g00059.1 Rsa1.0_00089.1_g00040.1 Rsa1.0_05596.1_g00005.1 Rsa1.0_03229.1_g00003.1 Rsa1.0_01029.1_g00024.1 Rsa1.0_00016.1_g00057.1 Rsa1.0_00663.1_g00016.1 Rsa1.0_02372.1_g00005.1 Rsa1.0_00502.1_g00016.1 Rsa1.0_00501.1_g00008.1 Rsa1.0_00117.1_g00002.1 Rsa1.0_00549.1_g00001.1 Rsa1.0_03991.1_g00003.1 Rsa1.0_01007.1_g00004.1 Rsa1.0_00582.1_g00014.1 Rsa1.0_00303.1_g00018.1 Rsa1.0_00025.1_g00044.1 Rsa1.0_00447.1_g00010.1 Rsa1.0_00595.1_g00007.1 Rsa1.0_02124.1_g00001.1 Rsa1.0_00909.1_g00004.1 Rsa1.0_04332.1_g00005.1 Rsa1.0_00009.1_g00058.1 Rsa1.0_02202.1_g00003.1
Rsa1.0_00127.1_g00006.1 Rsa1.0_00380.1_g00024.1 Rsa1.0_00120.1_g00003.1 Rsa1.0_00329.1_g00023.1 Rsa1.0_00009.1_g00057.1 Rsa1.0_00047.1_g00027.1 Rsa1.0_00281.1_g00012.1 Rsa1.0_00179.1_g00001.1 Rsa1.0_00018.1_g00026.1 Rsa1.0_03409.1_g00001.1 Rsa1.0_01424.1_g00002.1 Rsa1.0_00022.1_g00042.1 Rsa1.0_01677.1_g00001.1 Rsa1.0_04850.1_g00003.1 Rsa1.0_00398.1_g00017.1 Rsa1.0_05026.1_g00004.1 Rsa1.0_03442.1_g00003.1 Rsa1.0_04201.1_g00001.1 Rsa1.0_03119.1_g00003.1 Rsa1.0_04201.1_g00002.1 Rsa1.0_00356.1_g00003.1 Rsa1.0_00627.1_g00015.1 Rsa1.0_00625.1_g00007.1 Rsa1.0_03795.1_g00006.1 Rsa1.0_00107.1_g00060.1
Rsa1.0_00810.1_g00006.1 Rsa1.0_00838.1_g00007.1
